Organism: Brassica rapa
Source: MapMan bin assignment (PLAZA 5.0)

Genes assigned to this bin (2):
- BraA05t20569Z
- BraA03t09408Z

MapMan bin: Cell cycle organisation > mitosis and meiosis > meiotic recombination > DNA strand exchange > DMC1-recruitment protein (BRCA2)
Identifier: 13.3.5.4.2
Parent bin: Cell cycle organisation > mitosis and meiosis > meiotic recombination > DNA strand exchange
